EMBL GEMs Sulfurospirillum deleyianum DSM 6946: genome-scale metabolic model of Sulfurospirillum deleyianum DSM 6946
Built automatically with CarveMe from the RefSeq genome (Machado et al. 2018, PMID 30192979).

The model has 1339 reactions, 1028 metabolites and 547 genes. Metabolites by compartment: cytosol 698, periplasm 188, extracellular space 142.
The model file names no subsystems; reactions are grouped by the subsystem or pathway that their identifiers have in BiGG, VMH, KEGG or MetaCyc, so a group may be only a fragment of its pathway.

Subsystems (reactions, genes):
- Exchange and demand reactions: 144, 0
- Glycerophospholipid metabolism: 141, 8
- Transport, Inner Membrane: 120, 29
- Cofactor and Prosthetic Group Biosynthesis: 110, 90
- Cell Envelope Biosynthesis: 107, 31
- Transport, Outer Membrane Porin: 65, 5
- Nucleotide Salvage Pathway: 59, 35
- Transport: 52, 40
- Lipopolysaccharide Biosynthesis / Recycling: 35, 17
- Inorganic Ion Transport and Metabolism: 34, 23
- Transport, extracellular: 31, 16
- Alternate Carbon Metabolism: 30, 27
- Membrane Lipid Metabolism: 30, 11
- Transport, Outer Membrane: 23, 5
- Purine and Pyrimidine Biosynthesis: 20, 19
- Tyrosine, Tryptophan, and Phenylalanine Metabolism: 20, 22
- Arginine and proline metabolism: 19, 16
- Methionine Metabolism: 19, 14
- Valine, leucine, and isoleucine metabolism: 15, 10
- Histidine metabolism: 14, 10
- Murein Recycling: 14, 12
- Threonine and Lysine Metabolism: 13, 14
- Oxidative Phosphorylation: 12, 9
- Glycolysis / Gluconeogenesis: 12, 13
- Reactions with no subsystem: 11, 8
- Alanine and Aspartate Metabolism: 9, 11
- Amino acids and related molecules: 9, 8
- Glycine and Serine Metabolism: 9, 9
- Folate Metabolism: 9, 5
- Citric Acid Cycle: 8, 10
- Cysteine Metabolism: 8, 8
- Pyruvate metabolism: 6, 6
- Vitamins and Cofactor Biosynthesis: 6, 4
- Lysine metabolism: 6, 3
- Pentose phosphate pathway: 6, 5
- Glutamate metabolism: 6, 8
- Murein Biosynthesis: 5, 3
- Anaplerotic Reactions: 5, 4
- Sulfur metabolism: 4, 1
- Fatty Acid Metabolism: 4, 0
- Riboflavin metabolism: 3, 3
- Nitrogen metabolism: 3, 3
- Respiratory chain: 3, 22
- Nucleotide Metabolism: 3, 2
- Amino Acid Metabolism: 3, 4
- Folate biosynthesis: 3, 2
- Fatty acid activation: 3, 3
- TCA cycle: 3, 6
- NAD Metabolism: 3, 1
- Glycerolipid metabolism: 2, 2
- Aromatic Compound degradation: 2, 0
- Fatty acid synthesis: 2, 4
- Glycerolipid Synthesis: 2, 1
- Membrane bioenergetics: 2, 1
- Pyrimidine metabolism: 2, 2
- Pyrimidine catabolism: 2, 1
- Glyoxylate and dicarboxylate metabolism: 2, 2
- Nitrite metabolism: 2, 2
- Methylglyoxal Metabolism: 2, 0
- Biomass and maintenance functions: 2, 2
- Respiration: 2, 2
- Nucleotides and nucleic acids: 2, 4
- Urea cycle and metabolism of amino groups: 1, 1
- Aminosugars metabolism: 1, 0
- Pyruvate Met: 1, 1
- Coenzymes and prosthetic groups: 1, 1
- IMP Biosynthesis: 1, 1
- Stickland Reaction: 1, 1
- Phenylalanine, tyrosine and tryptophan biosynthesis: 1, 2
- Glycine, serine and threonine metabolism: 1, 0
- ROS Detoxification: 1, 1
- Other Amino Acid Metabolism: 1, 1
- Purine metabolism: 1, 0
- UTP/CTP de novo Synthesis: 1, 1
- Fatty Acid Degradation: 1, 2
- Methane metabolism: 1, 2
- Wood Ljungadhl Pathway: 1, 1
- Carbohydrates and related molecules: 1, 0
- Putative Transporters: 1, 0
- Glyoxylate Metabolism: 1, 1
- Glutathione metabolism: 1, 1
- Butanoate metabolism: 1, 1
- Tyrosine metabolism: 1, 1
- Polyprenyl Metabolism: 1, 1
- 1 2 Propanediol Catabolism: 1, 0
- Other: 1, 0
- Nitrate Reduction Pathway: 1, 0
- Aromatic Acid Breakdown: 1, 0
- Vitamin B6 metabolism: 1, 1
- Nucleotides: 1, 1
- SUCC transport: 1, 1
- FUM transport: 1, 1
- Cofactor and Prosthetic Group Metabolism: 1, 2
- Glycine, serine, alanine, and threonine metabolism: 1, 0
- ATP-driven transport: 1, 5
- Nucleotide interconversion: 1, 1
- Thiamine metabolism: 1, 0
- Tryptophan metabolism: 1, 1

Biomass reaction Biomass reaction: 0.000215957 10-Formyltetrahydrofolate + 0.497466 L-Alanine + 0.000215957 S-Adenosyl-L-methionine + 0.286451 L-Arginine + 0.233442 L-Asparagine + 0.233442 L-Aspartate + 52.4155 ATP + 0.00504062 Calcium + 0.00504062 Chloride + 0.000557809 Coenzyme A + 9.68419e-05 Co2+ + 0.129292 CTP + 0.000686609 Cu2+ + 0.0886878 L-Cysteine + 0.0253397 DATP + 0.0261638 DCTP + 0.0261638 DGTP + 0.0253397 DTTP + 0.000215957 Flavin adenine dinucleotide oxidized + 0.00650293 Fe2+ + 0.00756142 Fe3+ + 0.254849 L-Glutamine + 0.254849 L-Glutamate + 0.59329 Glycine + 0.208303 GTP + 47.0666 H2O + 0.0917461 L-Histidine + 0.281354 L-Isoleucine + 0.189029 Potassium + 0.436303 L-Leucine + 0.332324 L-Lysine + 0.148832 L-Methionine + 0.00840103 Magnesium + 0.000215957 5,10-Methylenetetrahydrofolate + 0.000669178 Mn2+ + 9.68419e-05 Menaquinol 8 + 0.00177318 Nicotinamide adenine dinucleotide + 0.000432883 Nicotinamide adenine dinucleotide phosphate + 0.179414 L-Phenylalanine + 0.214074 L-Proline + 0.000215957 Pyridoxal 5'-phosphate + 0.000215957 Riboflavin + 0.208977 L-Serine + 0.004201 Sulfate + 0.000215957 5,6,7,8-Tetrahydrofolate + 0.000215957 Thiamine diphosphate + 0.245675 L-Threonine + 0.0550478 L-Tryptophan + 0.133541 L-Tyrosine + 0.0968419 Undecaprenyl-diphospho-N-acetylmuramoyl-(N-acetylglucosamine)-L-ala-D-glu-meso-2,6-diaminopimeloyl-D-ala-D-ala + 0.139553 UTP + 0.409798 L-Valine + 0.000330231 Zinc => 52.2462 ADP + 52.2462 H+ + 52.242 Phosphate + 0.749462 Diphosphate